# RNA biosynthesis > DNA-dependent RNA polymerase (Pol) complexes > Pol I-V shared regulatory components > subunit 6

Organism: Aquilegia oxysepala
Source: MapMan bin assignment (PLAZA 5.0)

Genes assigned to this bin (2):
- Aqoxy7G00432
- Aqoxy6G01685

Identifier: 15.1.6.4
Parent bin: RNA biosynthesis > DNA-dependent RNA polymerase (Pol) complexes > Pol I-V shared regulatory components
